Pathway: Hedgehog signaling pathway - fly - Austrofundulus limnaeus (annual killifish)
KEGG pathway alim04341
Organism: Austrofundulus limnaeus (annual killifish) (Eukaryotes > Animals > Fishes > other Teleostei)
The steps and any description are KEGG's general ones. This genome's genes are matched to them by orthology.
Class: Environmental Information Processing > Signal transduction

Interactions and regulation (reference wiring, genes placed by orthology):
  Key: -> activation, -| inhibition, => induced expression, =| repressed expression, --- binding, -+- dissociation, ..> indirect effect, -/- lost interaction, ... state change.
  ptch1 -| smo
  smurf1/106523873 [SMURF]/106528474 [SMURF] -> ptch1
  stk36 -| sufu
  grk6 group (grk6, grk5l, grk4, 106532121 [GRK4_5_6]) -> smo (phosphorylation)
  prkacba group (prkacba, prkacbb, 106526233 [PKA], 106534672 [PKA]) -> smo (phosphorylation)
  csnk1a1 group (csnk1a1, csnk1g1, csnk1g2b, csnk1e, 106517942 [CSNK1G], 106537235 [CSNK1E]) -> smo (phosphorylation)

Genes:
  106535279: glycogen synthase kinase-3 beta [K03083; EC 2.7.11.26]
  skp1 (106524567): S-phase kinase-associated protein 1 [K03094]
  cul1 (106531655): cullin-1 [K03347]
  fbxw11a (106517031): F-box/WD repeat-containing protein 11 isoform X1 [K03362]
  rbx1 (106520678): E3 ubiquitin-protein ligase RBX1 [K03868; EC 2.3.2.32]
  cul3b (106524382): cullin-3 [K03869]
  106528145: cullin-3-like [K03869]
  prkacba (106511338): cAMP-dependent protein kinase catalytic subunit beta isoform X1 [K04345; EC 2.7.11.11]
  106526233: cAMP-dependent protein kinase catalytic subunit alpha [K04345; EC 2.7.11.11]
  prkacbb (106533807): cAMP-dependent protein kinase catalytic subunit beta-like isoform X1 [K04345; EC 2.7.11.11]
  106534672: cAMP-dependent protein kinase catalytic subunit alpha-like [K04345; EC 2.7.11.11]
  bmp4 (106518439): bone morphogenetic protein 4 [K04662]
  smurf1 (106520661): E3 ubiquitin-protein ligase SMURF1 isoform X1 [K04678; EC 2.3.2.26]
  106523873: E3 ubiquitin-protein ligase SMURF2 isoform X1 [K04678; EC 2.3.2.26]
  106528474: E3 ubiquitin-protein ligase SMURF2-like [K04678; EC 2.3.2.26]
  ptch1 (106534574): patched 1 [K06225]
  smo (106536258): smoothened homolog [K06226]
  stk36 (106516348): serine/threonine-protein kinase 36 [K06228; EC 2.7.11.1]
  sufu (106525312): suppressor of fused homolog isoform X1 [K06229]
  grk6 (106514672): G protein-coupled receptor kinase 6 [K08291; EC 2.7.11.16]
  grk5l (106516718): G protein-coupled receptor kinase 5-like [K08291; EC 2.7.11.16]
  grk4 (106524349): G protein-coupled receptor kinase 4 isoform X1 [K08291; EC 2.7.11.16]
  106532121: G protein-coupled receptor kinase 5-like [K08291; EC 2.7.11.16]
  csnk1a1 (106533672): casein kinase I isoform alpha [K08957; EC 2.7.11.1]
  csnk1g1 (106512992): casein kinase I isoform gamma-1 isoform X1 [K08958; EC 2.7.11.1]
  csnk1g2b (106516805): casein kinase I isoform gamma-2 isoform X1 [K08958; EC 2.7.11.1]
  106517942: casein kinase I isoform gamma-3-like [K08958; EC 2.7.11.1]
  csnk1e (106533449): casein kinase I isoform epsilon isoform X1 [K08960; EC 2.7.11.1]
  106537235: casein kinase I isoform epsilon-like isoform X1 [K08960; EC 2.7.11.1]
  en1 (106519120): homeobox protein engrailed-1 isoform X1 [K09319]
  en2a (106520996): homeobox protein engrailed-2 [K09319]
  106521271: homeobox protein engrailed-2b-like [K09319]
  106530493: homeobox protein engrailed-1-B-like isoform X1 [K09319]
  spop (106521399): speckle-type POZ protein [K10523]
  spopla (106525773): speckle-type POZ protein-like [K10523]
  hhat (106515373): protein-cysteine N-palmitoyltransferase HHAT [K24678; EC 2.3.1.-]
  disp1 (106526871): protein dispatched 1 [K24680]
